# Eif2ak1
Organism: Rattus norvegicus (translated from human by orthology)
Modification: phosphorylation
Evidence: text mining, prediction, high-throughput screens or automatic expansion of pathway diagrams; not curated as such by hand; the effect may be indirect

Proteins and sites reported downstream:
- Eif2s1: Ser58 [PhosphoNetworks]